Glyma.02G067600 targets (part 2 of 2)
Glycine max, PlantRegMap

Method: promoter scan with the factor's binding motif, no further support

Genes with the motif in their promoter, continued:
Glyma.11G068000, Glyma.08G154800, Glyma.07G031500, Glyma.03G000700, Glyma.06G165000, Glyma.18G087100, Glyma.U036000, Glyma.02G195100, Glyma.15G039500, Glyma.13G333100, Glyma.08G077800, Glyma.16G002200, Glyma.08G030600, Glyma.11G051900, Glyma.08G022600, Glyma.05G244500, Glyma.12G168300, Glyma.07G238800, Glyma.06G114500, Glyma.20G181900, Glyma.07G217800, Glyma.08G143700, Glyma.09G049000, Glyma.U010200, Glyma.08G362900,
Glyma.12G165000, Glyma.06G089000, Glyma.18G115300, Glyma.01G002300, Glyma.20G116200, Glyma.07G123000, Glyma.10G219900, Glyma.01G232200, Glyma.03G020500, Glyma.20G067500, Glyma.05G166000, Glyma.10G158500, Glyma.04G065800, Glyma.U022500, Glyma.04G019800, Glyma.04G186800, Glyma.13G171200, Glyma.18G118000, Glyma.08G235500, Glyma.20G095200, Glyma.08G133700, Glyma.09G258800, Glyma.09G078400, Glyma.16G116800, Glyma.09G087000,
Glyma.10G280200, Glyma.04G039800, Glyma.08G234800, Glyma.08G140800, Glyma.01G211800, Glyma.18G064600, Glyma.10G089300, Glyma.15G089600, Glyma.11G068600, Glyma.07G187500, Glyma.16G023700, Glyma.18G189300, Glyma.06G231500, Glyma.01G023800, Glyma.17G162200, Glyma.09G268200, Glyma.19G153500, Glyma.15G234700, Glyma.20G201900, Glyma.05G102300, Glyma.18G266300, Glyma.17G226600, Glyma.09G084100, Glyma.05G033000, Glyma.02G155600,
Glyma.06G014100, Glyma.04G217200, Glyma.20G229400, Glyma.19G249000, Glyma.18G221400, Glyma.08G305500, Glyma.05G055800, Glyma.10G237600, Glyma.10G001200, Glyma.20G084200, Glyma.06G281900, Glyma.03G205800, Glyma.05G237900, Glyma.07G258000, Glyma.12G127800, Glyma.08G066500, Glyma.08G191100, Glyma.04G241600, Glyma.20G057100, Glyma.10G273500, Glyma.15G023600, Glyma.04G172100, Glyma.05G123800, Glyma.10G090000, Glyma.12G165300,
Glyma.10G269800, Glyma.15G001400, Glyma.16G181800, Glyma.17G041400, Glyma.19G084600, Glyma.09G052100, Glyma.19G201600, Glyma.15G050700, Glyma.09G034500, Glyma.03G214000, Glyma.20G098200, Glyma.18G293000, Glyma.19G027000, Glyma.11G052300, Glyma.10G279500, Glyma.11G015700, Glyma.04G116700, Glyma.15G082900, Glyma.04G039100, Glyma.16G014200, Glyma.20G148800, Glyma.13G161100, Glyma.10G031300, Glyma.20G007500, Glyma.20G021600,
Glyma.01G029100, Glyma.19G238900, Glyma.06G297300, Glyma.11G192800, Glyma.14G169100, Glyma.17G040100, Glyma.01G117700, Glyma.19G261000, Glyma.18G190200, Glyma.18G026600, Glyma.01G145700, Glyma.02G186000, Glyma.05G183800, Glyma.18G212500, Glyma.13G297100, Glyma.13G030100, Glyma.03G172000, Glyma.20G124200, Glyma.03G157100, Glyma.19G018200, Glyma.09G142600, Glyma.18G009800, Glyma.02G228300, Glyma.10G121200, Glyma.02G139700,
Glyma.17G106400, Glyma.03G214900, Glyma.18G267200, Glyma.10G173000, Glyma.11G078900, Glyma.13G322300, Glyma.02G152800, Glyma.11G228000, Glyma.18G194000, Glyma.10G032500, Glyma.12G002200, Glyma.01G210600, Glyma.02G284700, Glyma.08G025200, Glyma.06G040500, Glyma.15G056200, Glyma.18G156900, Glyma.17G059300, Glyma.03G051700, Glyma.02G205700, Glyma.13G148600, Glyma.02G142600, Glyma.13G245600, Glyma.16G177000, Glyma.16G046300,
Glyma.13G110900, Glyma.02G213900, Glyma.14G122900, Glyma.15G219300, Glyma.09G065300, Glyma.12G033200, Glyma.17G227400, Glyma.09G064400, Glyma.09G214400, Glyma.17G042100, Glyma.08G043500, Glyma.01G180000, Glyma.14G081500, Glyma.01G051400, Glyma.20G222500, Glyma.13G245000, Glyma.05G091300, Glyma.14G193600, Glyma.02G116600, Glyma.13G268500, Glyma.08G058300, Glyma.17G239900, Glyma.17G055200, Glyma.10G031800, Glyma.13G372400,
Glyma.14G138500, Glyma.10G124800, Glyma.02G161100, Glyma.16G032000, Glyma.16G000800, Glyma.10G206700, Glyma.14G188100, Glyma.11G215000, Glyma.07G060400, Glyma.16G063300, Glyma.20G048500, Glyma.01G032700, Glyma.16G056300, Glyma.08G276700, Glyma.06G206900, Glyma.13G006300, Glyma.15G199500, Glyma.08G107000, Glyma.11G128100, Glyma.04G117600, Glyma.08G102700, Glyma.03G148500, Glyma.03G213400, Glyma.17G036800, Glyma.03G107900,
Glyma.17G232900, Glyma.13G169100, Glyma.17G224700, Glyma.12G119000, Glyma.18G150300, Glyma.08G186200, Glyma.15G237600, Glyma.14G107000, Glyma.08G163200, Glyma.09G154700, Glyma.08G097600, Glyma.12G176300, Glyma.16G140000, Glyma.11G002100, Glyma.02G156600, Glyma.05G012700, Glyma.18G171400, Glyma.13G140700, Glyma.12G137300, Glyma.04G026500, Glyma.11G228700, Glyma.15G222700, Glyma.08G268600, Glyma.U007500, Glyma.17G187800,
Glyma.15G269000, Glyma.19G231800, Glyma.20G160600, Glyma.12G084200, Glyma.02G254600, Glyma.07G193900, Glyma.10G294600, Glyma.18G031400, Glyma.04G206600, Glyma.11G154200, Glyma.04G225600, Glyma.20G021000, Glyma.19G109900, Glyma.14G019200, Glyma.06G114600, Glyma.03G038700, Glyma.06G081400, Glyma.11G179000, Glyma.18G099300, Glyma.19G217000, Glyma.20G050200, Glyma.20G222600, Glyma.09G228600, Glyma.15G190300, Glyma.20G166400,
Glyma.01G097700, Glyma.11G016500, Glyma.03G012200, Glyma.02G035600, Glyma.10G064000, Glyma.08G115800, Glyma.17G041600, Glyma.08G288900, Glyma.13G160400, Glyma.08G105900, Glyma.10G270200, Glyma.12G082300, Glyma.18G268000, Glyma.15G275800, Glyma.01G191500, Glyma.08G051600, Glyma.06G069800, Glyma.11G153500, Glyma.19G178500, Glyma.04G004900, Glyma.11G175000, Glyma.02G012700, Glyma.06G202400, Glyma.10G037200, Glyma.11G138000,
Glyma.13G297700, Glyma.08G179600, Glyma.11G035700, Glyma.19G111800, Glyma.11G016600, Glyma.13G134600, Glyma.11G138700, Glyma.15G158300, Glyma.16G114700, Glyma.07G026400, Glyma.15G231600, Glyma.07G254400, Glyma.10G177600, Glyma.10G244200, Glyma.09G063900, Glyma.13G051300, Glyma.01G195700, Glyma.09G130100, Glyma.15G137700, Glyma.06G066700, Glyma.13G238500, Glyma.08G020000, Glyma.17G133600, Glyma.14G044100, Glyma.06G042600,
Glyma.05G206000, Glyma.07G022600, Glyma.16G010800, Glyma.11G112700, Glyma.05G009300, Glyma.10G088200, Glyma.12G036500, Glyma.08G360900, Glyma.10G227000, Glyma.10G185400, Glyma.U043500, Glyma.13G082600, Glyma.12G020200, Glyma.17G245600, Glyma.12G154200, Glyma.02G230100, Glyma.03G072500, Glyma.19G050200, Glyma.06G004700, Glyma.20G034600, Glyma.13G081400, Glyma.16G024100, Glyma.01G017500, Glyma.10G040000, Glyma.10G152900,
Glyma.13G312000, Glyma.10G129700, Glyma.04G219600, Glyma.08G200600, Glyma.04G028700, Glyma.14G048000, Glyma.09G153100, Glyma.06G222200, Glyma.12G047300, Glyma.08G183800, Glyma.19G233100, Glyma.06G239000, Glyma.18G221700, Glyma.14G037000, Glyma.03G103100, Glyma.14G065100, Glyma.07G045100, Glyma.16G110300, Glyma.01G182800, Glyma.17G001900, Glyma.07G028400, Glyma.02G151300, Glyma.08G349700, Glyma.14G162700, Glyma.09G038400,
Glyma.04G055000, Glyma.05G248500, Glyma.15G211600, Glyma.01G069900, Glyma.01G006500, Glyma.11G133400, Glyma.04G018500, Glyma.02G116700, Glyma.12G167900, Glyma.12G210900, Glyma.19G026500, Glyma.07G045400, Glyma.08G115700, Glyma.08G068500, Glyma.02G244800, Glyma.11G148400, Glyma.04G032700, Glyma.12G091600, Glyma.15G068700, Glyma.03G207700, Glyma.12G165500, Glyma.14G104500, Glyma.11G179800, Glyma.01G225900, Glyma.11G189400,
Glyma.20G173700, Glyma.08G216400, Glyma.14G177500, Glyma.09G225000, Glyma.16G192400, Glyma.17G004800, Glyma.01G235600, Glyma.12G181200, Glyma.02G004500, Glyma.02G272000, Glyma.06G027900, Glyma.14G104600, Glyma.07G209500, Glyma.09G139900, Glyma.U025900, Glyma.02G127200, Glyma.07G235100, Glyma.18G138800, Glyma.01G159400, Glyma.16G081400, Glyma.20G044600, Glyma.01G101200, Glyma.13G332700, Glyma.10G266300, Glyma.06G152100,
Glyma.06G158600, Glyma.17G055400, Glyma.20G040200, Glyma.19G142600, Glyma.08G273300, Glyma.06G057100, Glyma.10G164500, Glyma.04G046400, Glyma.U024500, Glyma.09G083400, Glyma.02G098500, Glyma.08G348200, Glyma.12G135000, Glyma.08G152700, Glyma.11G042800, Glyma.18G092000, Glyma.12G014500, Glyma.18G003600, Glyma.04G114900, Glyma.16G003800, Glyma.14G108200, Glyma.08G174500, Glyma.02G019000, Glyma.04G014100, Glyma.06G074100,
Glyma.15G223500, Glyma.01G074700, Glyma.15G173600, Glyma.09G104200, Glyma.10G114200, Glyma.06G323300, Glyma.08G194200, Glyma.13G371500, Glyma.07G154400, Glyma.12G078200, Glyma.09G152900, Glyma.09G066400, Glyma.06G216800, Glyma.09G129100, Glyma.02G005500, Glyma.02G299900, Glyma.04G051400, Glyma.05G007000, Glyma.03G133200, Glyma.20G163500, Glyma.13G088100, Glyma.17G179900, Glyma.13G266100, Glyma.07G179000, Glyma.18G051700,
Glyma.06G124400, Glyma.08G313500, Glyma.20G211100, Glyma.03G161000, Glyma.15G052600, Glyma.03G114400, Glyma.08G166100, Glyma.01G156400, Glyma.18G056000, Glyma.02G221000, Glyma.16G099000, Glyma.17G188500, Glyma.11G140100, Glyma.06G163200, Glyma.09G001300, Glyma.08G037500, Glyma.12G204500, Glyma.18G185100, Glyma.19G175000, Glyma.12G122100, Glyma.07G107700, Glyma.17G238100, Glyma.19G115700, Glyma.10G247400, Glyma.04G000500,
Glyma.05G158800, Glyma.05G122300, Glyma.15G046200, Glyma.08G176800, Glyma.20G016100, Glyma.13G192600, Glyma.10G020300, Glyma.09G116800, Glyma.08G067100, Glyma.08G015300, Glyma.12G063700, Glyma.08G281500, Glyma.06G258600, Glyma.12G097600, Glyma.13G123600, Glyma.20G174100, Glyma.02G012300, Glyma.08G039000, Glyma.18G281100, Glyma.15G159500, Glyma.16G200500, Glyma.18G300500, Glyma.19G070100, Glyma.16G113000, Glyma.02G188800,
Glyma.08G126400, Glyma.15G122800, Glyma.11G215600, Glyma.13G127900, Glyma.11G252700, Glyma.08G255400, Glyma.18G226200, Glyma.13G199300, Glyma.08G367500, Glyma.17G198900, Glyma.19G048800, Glyma.09G077600, Glyma.08G214600, Glyma.06G293000, Glyma.03G026900, Glyma.06G090900, Glyma.06G125200, Glyma.01G082300, Glyma.04G043900, Glyma.15G036000, Glyma.03G237100, Glyma.09G008300, Glyma.20G166100, Glyma.19G112300, Glyma.08G102000,
Glyma.02G032800, Glyma.20G114700, Glyma.06G198100, Glyma.16G104000, Glyma.20G197500, Glyma.07G254900, Glyma.17G194100, Glyma.08G211300, Glyma.08G262900, Glyma.01G189900, Glyma.14G109900, Glyma.15G015500, Glyma.06G228700, Glyma.18G047800, Glyma.20G134900, Glyma.14G120900, Glyma.10G125000, Glyma.11G117400, Glyma.02G163700, Glyma.18G239800, Glyma.01G134800, Glyma.12G057300, Glyma.05G233500, Glyma.02G045200, Glyma.12G028100,
Glyma.11G154300, Glyma.03G055200, Glyma.05G067700, Glyma.08G082700, Glyma.07G144400, Glyma.03G232900, Glyma.18G263900, Glyma.16G217800, Glyma.10G276900, Glyma.02G070200, Glyma.13G321600, Glyma.06G015000, Glyma.12G190300, Glyma.19G166900, Glyma.07G172000, Glyma.05G246300, Glyma.15G123400, Glyma.19G172000, Glyma.06G136000, Glyma.08G130600, Glyma.08G255900, Glyma.02G066500, Glyma.U026900, Glyma.05G080800, Glyma.06G027700,
Glyma.06G082600, Glyma.15G219600, Glyma.18G124100, Glyma.03G171400, Glyma.08G321800, Glyma.10G236400, Glyma.16G001200, Glyma.09G118500, Glyma.06G227500, Glyma.05G041200, Glyma.13G025400, Glyma.16G148500, Glyma.03G163800, Glyma.14G026500, Glyma.10G156300, Glyma.13G347900, Glyma.08G030700, Glyma.16G111500, Glyma.14G100200, Glyma.06G124300, Glyma.02G245000, Glyma.15G021400, Glyma.08G214400, Glyma.08G231500, Glyma.11G242200,
Glyma.05G132900, Glyma.07G176900, Glyma.10G174100, Glyma.06G239800, Glyma.17G237300, Glyma.08G068400, Glyma.11G010900, Glyma.03G201300, Glyma.17G182700, Glyma.16G068000, Glyma.12G072900, Glyma.08G307700, Glyma.06G012300, Glyma.15G199100, Glyma.03G247700, Glyma.05G134100, Glyma.03G150000, Glyma.02G283600, Glyma.07G268900, Glyma.08G281000, Glyma.08G318500, Glyma.18G019500, Glyma.17G230700, Glyma.05G065000, Glyma.13G169800,
Glyma.19G054900, Glyma.02G220800, Glyma.10G047800, Glyma.04G163700, Glyma.06G052200, Glyma.06G057200, Glyma.04G004500, Glyma.19G049000, Glyma.12G120200, Glyma.11G046500, Glyma.01G112100, Glyma.09G175900, Glyma.06G108200, Glyma.19G153900, Glyma.08G119000, Glyma.02G047800, Glyma.12G182800, Glyma.11G015000, Glyma.16G144600, Glyma.12G048300, Glyma.19G114400, Glyma.07G027000, Glyma.03G018200, Glyma.13G064600, Glyma.07G235400,
Glyma.18G026800, Glyma.06G063300, Glyma.10G121900, Glyma.02G195500, Glyma.20G104400, Glyma.07G141700, Glyma.07G242800, Glyma.06G246200, Glyma.08G087500, Glyma.05G193200, Glyma.20G022300, Glyma.08G154000, Glyma.10G082900, Glyma.11G125400, Glyma.14G115900, Glyma.13G083100, Glyma.13G253400, Glyma.05G223600, Glyma.13G144500, Glyma.01G122100, Glyma.09G167300, Glyma.08G212900, Glyma.19G102100, Glyma.08G285500, Glyma.04G154100,
Glyma.10G280800, Glyma.19G164400, Glyma.08G013500, Glyma.08G282100, Glyma.17G108100, Glyma.19G066800, Glyma.01G079300, Glyma.17G051100, Glyma.06G306800, Glyma.04G040200, Glyma.07G230800, Glyma.20G117300, Glyma.17G004600, Glyma.09G084700, Glyma.06G213300, Glyma.06G255100, Glyma.19G220100, Glyma.13G177800, Glyma.19G116600, Glyma.05G060900, Glyma.01G049000, Glyma.19G107700, Glyma.11G010600, Glyma.11G214100, Glyma.13G344600,
Glyma.16G203400, Glyma.02G162900, Glyma.09G248200, Glyma.09G272300, Glyma.11G116200, Glyma.07G208300, Glyma.16G222300, Glyma.05G247300, Glyma.04G094200, Glyma.07G248800, Glyma.10G120400, Glyma.13G038300, Glyma.01G145100, Glyma.15G154900, Glyma.20G237100, Glyma.17G238600, Glyma.02G067000, Glyma.11G240700, Glyma.17G251300, Glyma.06G212700, Glyma.16G172000, Glyma.02G143300, Glyma.11G168600, Glyma.09G031300, Glyma.17G047700,
Glyma.12G117100, Glyma.13G011800, Glyma.07G123700, Glyma.06G031700, Glyma.13G111500, Glyma.01G189600, Glyma.01G152600, Glyma.08G299900, Glyma.20G105200, Glyma.14G025300, Glyma.08G176900, Glyma.09G144900, Glyma.09G208800, Glyma.03G039900, Glyma.10G264700, Glyma.10G066100, Glyma.17G212900, Glyma.12G155900, Glyma.18G299000, Glyma.16G102300, Glyma.15G143300, Glyma.01G197800, Glyma.05G097500, Glyma.06G142900, Glyma.19G163200,
Glyma.11G136600, Glyma.19G108300, Glyma.04G001000, Glyma.15G075900, Glyma.17G178200, Glyma.07G125900, Glyma.09G189700, Glyma.08G096800, Glyma.02G266500, Glyma.04G165000, Glyma.02G176000, Glyma.01G120500, Glyma.15G247100, Glyma.10G199200, Glyma.13G273400, Glyma.07G199900, Glyma.09G107900, Glyma.05G105800, Glyma.14G185200, Glyma.04G146900, Glyma.05G230000, Glyma.11G168500, Glyma.05G034600, Glyma.02G018900, Glyma.16G114300,
Glyma.04G190800, Glyma.05G196000, Glyma.10G202900, Glyma.07G259700, Glyma.17G172800, Glyma.02G135400, Glyma.03G086400, Glyma.09G103200, Glyma.10G159400, Glyma.15G211900, Glyma.17G049000, Glyma.08G306600, Glyma.U013400, Glyma.20G122600, Glyma.07G096500, Glyma.18G071500, Glyma.08G363300, Glyma.02G000900, Glyma.10G137400, Glyma.19G211500, Glyma.06G223400, Glyma.03G169900, Glyma.13G096800, Glyma.09G151300, Glyma.19G172200,
Glyma.08G199100, Glyma.05G238800, Glyma.07G066500, Glyma.19G118200, Glyma.05G234000, Glyma.20G103400, Glyma.20G167100, Glyma.18G230600, Glyma.13G012400, Glyma.18G003200, Glyma.19G129000, Glyma.13G088000, Glyma.13G073000, Glyma.15G101700, Glyma.20G141500, Glyma.03G191000, Glyma.13G318500, Glyma.15G173200, Glyma.17G181900, Glyma.04G121800, Glyma.08G010300, Glyma.05G216300, Glyma.07G030600, Glyma.06G292700, Glyma.18G114700,
Glyma.10G201000, Glyma.18G198500, Glyma.08G149800, Glyma.20G162200, Glyma.01G166100, Glyma.11G100000, Glyma.06G038500, Glyma.15G111700, Glyma.12G013400, Glyma.20G005700, Glyma.18G086800, Glyma.15G068000, Glyma.17G075800, Glyma.19G011100, Glyma.05G031600, Glyma.06G040100, Glyma.06G130200, Glyma.08G117700, Glyma.03G204300, Glyma.17G215100, Glyma.17G092200, Glyma.19G253900, Glyma.01G129900, Glyma.12G190000, Glyma.U040100,
Glyma.20G103200, Glyma.20G019900, Glyma.12G005900, Glyma.10G122200, Glyma.13G010400, Glyma.09G072400, Glyma.10G050900, Glyma.U005800, Glyma.20G163900, Glyma.20G079200, Glyma.10G132700, Glyma.10G054300, Glyma.17G232100, Glyma.05G102000, Glyma.02G282200, Glyma.07G264400, Glyma.17G196400, Glyma.08G325000, Glyma.01G183600, Glyma.04G131000, Glyma.04G141800, Glyma.16G125400, Glyma.01G152400, Glyma.11G190200, Glyma.08G206500,
Glyma.U015500, Glyma.08G212200, Glyma.04G160400, Glyma.10G078000, Glyma.11G214500, Glyma.17G174500, Glyma.10G068200, Glyma.02G285400, Glyma.11G004800, Glyma.06G155300, Glyma.05G001000, Glyma.07G165800, Glyma.13G010500, Glyma.07G070900, Glyma.16G058400, Glyma.11G092500, Glyma.11G176600, Glyma.07G019000, Glyma.16G215700, Glyma.08G204400, Glyma.01G102600, Glyma.05G223800, Glyma.15G064400, Glyma.01G062500, Glyma.15G064300,
Glyma.09G196200, Glyma.14G005800, Glyma.13G127400, Glyma.05G002400, Glyma.02G273100, Glyma.02G126700, Glyma.05G028600, Glyma.13G249900, Glyma.10G266900, Glyma.09G052900, Glyma.09G036200, Glyma.14G163400, Glyma.04G086900, Glyma.09G153000, Glyma.03G049900, Glyma.03G146800, Glyma.07G130200, Glyma.15G156600, Glyma.06G247300, Glyma.20G154500, Glyma.14G223400, Glyma.16G129000, Glyma.15G026100, Glyma.08G103700, Glyma.09G003000,
Glyma.05G224700, Glyma.10G015000, Glyma.11G122400, Glyma.07G273300, Glyma.20G035900, Glyma.06G054900, Glyma.16G154400, Glyma.19G066600, Glyma.01G009800, Glyma.12G139800, Glyma.13G077600, Glyma.20G199500, Glyma.08G042400, Glyma.05G097900, Glyma.18G298300, Glyma.14G107200, Glyma.09G075800, Glyma.06G293500, Glyma.13G182700, Glyma.11G113600, Glyma.10G197100, Glyma.02G134500, Glyma.02G049300, Glyma.07G259200, Glyma.17G061900,
Glyma.14G166000, Glyma.10G283700, Glyma.20G077700, Glyma.08G292200, Glyma.19G260900, Glyma.12G007200, Glyma.19G099800, Glyma.02G250300, Glyma.15G165600, Glyma.01G175100, Glyma.13G124800, Glyma.08G161800, Glyma.03G140900, Glyma.01G079200, Glyma.06G248900, Glyma.18G069700, Glyma.05G121000, Glyma.05G202600, Glyma.03G233200, Glyma.01G238800, Glyma.19G135400, Glyma.15G272300, Glyma.04G044400, Glyma.04G051100, Glyma.02G103400,
Glyma.14G182800, Glyma.02G153600, Glyma.08G016400, Glyma.08G297600, Glyma.15G252600, Glyma.08G064000, Glyma.08G054300, Glyma.16G059400, Glyma.18G253500, Glyma.18G235100, Glyma.05G130300, Glyma.02G213000, Glyma.10G094700, Glyma.12G111600, Glyma.03G001000, Glyma.05G143700, Glyma.06G009200, Glyma.04G193900, Glyma.06G012100, Glyma.02G067400, Glyma.13G256200, Glyma.14G143000, Glyma.17G108000, Glyma.09G151900, Glyma.07G258600,
Glyma.09G127200, Glyma.18G213400, Glyma.10G170100, Glyma.04G192600, Glyma.17G040800, Glyma.18G276000, Glyma.15G192200, Glyma.11G010100, Glyma.02G030500, Glyma.15G229900, Glyma.10G041600, Glyma.05G141500, Glyma.15G272800, Glyma.10G062200, Glyma.03G209600, Glyma.15G076900, Glyma.05G191600, Glyma.15G256800, Glyma.17G170900, Glyma.15G000300, Glyma.02G076200, Glyma.08G229100, Glyma.13G119600, Glyma.18G129500, Glyma.14G060900,
Glyma.07G211000, Glyma.14G157800, Glyma.01G054600, Glyma.01G120900, Glyma.15G114600, Glyma.09G181000, Glyma.09G252900, Glyma.02G190500, Glyma.13G181600, Glyma.15G161500, Glyma.15G195200, Glyma.17G162400, Glyma.01G245500, Glyma.06G171500, Glyma.15G126500, Glyma.10G269900, Glyma.10G057700, Glyma.10G108800, Glyma.11G062200, Glyma.20G228700, Glyma.17G086900, Glyma.19G180700, Glyma.14G162300, Glyma.04G209600, Glyma.14G168200,
Glyma.01G195200, Glyma.20G119500, Glyma.01G033600, Glyma.01G229600, Glyma.01G164200, Glyma.14G133900, Glyma.13G367500, Glyma.09G147400, Glyma.06G265400, Glyma.17G081200, Glyma.09G261600, Glyma.10G254700, Glyma.03G112300, Glyma.06G113000, Glyma.11G189300, Glyma.18G288400, Glyma.01G087700, Glyma.10G020400, Glyma.08G359700, Glyma.12G005800, Glyma.09G171600, Glyma.20G089400, Glyma.02G199400, Glyma.06G106000, Glyma.13G162200,
Glyma.15G067200, Glyma.11G253900, Glyma.02G181400, Glyma.03G149700, Glyma.17G186600, Glyma.07G236700, Glyma.06G182100, Glyma.04G078900, Glyma.16G141900, Glyma.U041400, Glyma.06G045000, Glyma.12G149600, Glyma.10G046500, Glyma.06G195500, Glyma.13G020400, Glyma.18G132900, Glyma.08G359600, Glyma.03G025400, Glyma.07G219500, Glyma.03G151200, Glyma.14G209300, Glyma.15G114100, Glyma.09G258900, Glyma.04G033100, Glyma.20G233300,
Glyma.01G122700, Glyma.18G003100, Glyma.14G146100, Glyma.06G255800, Glyma.02G173900, Glyma.06G092100, Glyma.07G069000, Glyma.16G080200, Glyma.18G057700, Glyma.12G235500, Glyma.13G192700, Glyma.05G113300, Glyma.19G001800, Glyma.09G268000, Glyma.11G121800, Glyma.12G119800, Glyma.04G054900, Glyma.18G203200, Glyma.07G201100, Glyma.19G125000, Glyma.20G085600, Glyma.07G064700, Glyma.11G146300, Glyma.19G072400, Glyma.03G069900,
Glyma.18G061900, Glyma.06G260200, Glyma.06G136600, Glyma.14G112600, Glyma.08G345500, Glyma.20G060400, Glyma.02G064600, Glyma.07G188800, Glyma.14G196400, Glyma.05G208400, Glyma.16G137600, Glyma.12G054600, Glyma.07G190300, Glyma.19G191600, Glyma.10G271800, Glyma.01G056400, Glyma.02G053600, Glyma.07G131300, Glyma.01G049900, Glyma.08G320500, Glyma.12G137700, Glyma.06G279300, Glyma.14G139800, Glyma.01G106600, Glyma.11G152600,
Glyma.09G083600, Glyma.03G049000, Glyma.20G222900, Glyma.16G099100, Glyma.01G231100, Glyma.01G213500, Glyma.05G054100, Glyma.09G030400, Glyma.20G219400, Glyma.05G204700, Glyma.06G189200, Glyma.05G042500, Glyma.08G306500, Glyma.04G155000, Glyma.06G219800, Glyma.01G001300, Glyma.09G204800, Glyma.11G131200, Glyma.12G004100, Glyma.10G298500, Glyma.06G077000, Glyma.12G183000, Glyma.11G172800, Glyma.13G008400, Glyma.19G130300,
Glyma.06G323200, Glyma.06G322900, Glyma.17G103100, Glyma.07G016500, Glyma.02G122100, Glyma.18G031000, Glyma.07G231600, Glyma.01G224200, Glyma.18G166800, Glyma.08G181700, Glyma.15G120200, Glyma.18G270800, Glyma.16G031700, Glyma.13G095900, Glyma.18G119100, Glyma.17G194800, Glyma.09G163800, Glyma.08G109100, Glyma.04G216300, Glyma.05G159300, Glyma.01G027700, Glyma.08G359800, Glyma.11G047100, Glyma.05G046800, Glyma.14G170200,
Glyma.03G258200, Glyma.04G168300, Glyma.15G168000, Glyma.04G012000, Glyma.03G034700, Glyma.05G061200, Glyma.18G297800, Glyma.02G155400, Glyma.13G061300, Glyma.15G268600, Glyma.20G092200, Glyma.17G231400, Glyma.19G083700, Glyma.07G155900, Glyma.16G092500, Glyma.18G212800, Glyma.10G180400, Glyma.02G198900, Glyma.09G266100, Glyma.06G308800, Glyma.19G237900, Glyma.U008400, Glyma.05G091100, Glyma.05G193900, Glyma.09G021000,
Glyma.02G310500, Glyma.05G129600, Glyma.06G028900, Glyma.09G272700, Glyma.15G184600, Glyma.06G148700, Glyma.03G201200, Glyma.15G212600, Glyma.17G147300, Glyma.04G149300, Glyma.03G230800, Glyma.09G245500, Glyma.U007200, Glyma.15G024800, Glyma.18G054700, Glyma.11G192700, Glyma.18G179400, Glyma.15G245700, Glyma.18G060900, Glyma.01G118600, Glyma.13G040600, Glyma.11G046900, Glyma.02G269600, Glyma.16G164300, Glyma.05G211300,
Glyma.06G216100, Glyma.04G135700, Glyma.19G262200, Glyma.10G224200, Glyma.12G055500, Glyma.13G004900, Glyma.08G283200, Glyma.08G319500, Glyma.05G216800, Glyma.19G018800, Glyma.06G144600, Glyma.07G191200, Glyma.12G075500, Glyma.07G217400, Glyma.20G174200, Glyma.16G110500, Glyma.18G285800, Glyma.04G037400, Glyma.02G207600, Glyma.15G227500, Glyma.09G039900, Glyma.U009700, Glyma.19G051400, Glyma.06G043100, Glyma.20G076600,
Glyma.07G272500, Glyma.06G091500, Glyma.01G198100, Glyma.12G176800, Glyma.09G077800, Glyma.08G237000, Glyma.09G200700, Glyma.11G190100, Glyma.19G002000, Glyma.15G159100, Glyma.01G098500, Glyma.16G134200, Glyma.05G051600, Glyma.06G204700, Glyma.19G103200, Glyma.09G056800, Glyma.13G331500, Glyma.11G137700, Glyma.03G206000, Glyma.15G206100, Glyma.13G147000, Glyma.13G216700, Glyma.13G069400, Glyma.11G045600, Glyma.01G205000,
Glyma.13G216800, Glyma.08G030900, Glyma.19G254600, Glyma.14G062000, Glyma.13G352500, Glyma.15G117200, Glyma.11G194900, Glyma.09G057000, Glyma.11G177300, Glyma.01G168100, Glyma.09G230600, Glyma.18G252300, Glyma.09G067600, Glyma.18G206900, Glyma.08G197000, Glyma.05G107900, Glyma.08G088800, Glyma.06G101100, Glyma.15G198100, Glyma.02G270700, Glyma.17G144100, Glyma.15G016000, Glyma.13G072400, Glyma.01G243300, Glyma.17G194900,
Glyma.04G080100, Glyma.05G143900, Glyma.20G170500, Glyma.13G256600, Glyma.12G239200, Glyma.14G029600, Glyma.01G118200, Glyma.13G009800, Glyma.02G107300, Glyma.03G006700, Glyma.04G131900, Glyma.08G301000, Glyma.10G104400, Glyma.11G144700, Glyma.05G051800, Glyma.03G110900, Glyma.16G158000, Glyma.15G126700, Glyma.04G243600, Glyma.06G239100, Glyma.13G182600, Glyma.07G208200, Glyma.18G078100, Glyma.04G073000, Glyma.04G243800,
Glyma.12G058800, Glyma.15G056900, Glyma.08G219700, Glyma.07G166600, Glyma.03G070400, Glyma.11G030600, Glyma.04G001200, Glyma.20G159100, Glyma.19G129600, Glyma.05G041000, Glyma.06G257400, Glyma.07G100700, Glyma.03G014700, Glyma.17G120500, Glyma.11G070500, Glyma.07G130700, Glyma.19G218900, Glyma.08G343800, Glyma.02G193000, Glyma.17G256100, Glyma.06G235700, Glyma.14G211800, Glyma.09G020000, Glyma.20G162400, Glyma.12G151400,
Glyma.20G205000, Glyma.11G050300, Glyma.18G251900, Glyma.01G155100, Glyma.13G146900, Glyma.15G272500, Glyma.13G108700, Glyma.12G157800, Glyma.02G064500, Glyma.07G254800, Glyma.06G125900, Glyma.05G108300, Glyma.19G211300, Glyma.18G040500, Glyma.08G013600, Glyma.01G041300, Glyma.12G189100, Glyma.05G179200, Glyma.07G218300, Glyma.02G249500, Glyma.02G286300, Glyma.06G191200, Glyma.08G048700, Glyma.02G242800, Glyma.20G097600,
Glyma.07G236800, Glyma.10G087200, Glyma.11G081000, Glyma.04G102900, Glyma.18G190800, Glyma.14G061000, Glyma.08G262200, Glyma.10G087000, Glyma.11G072400, Glyma.01G043100, Glyma.18G176700, Glyma.15G139900, Glyma.16G068500, Glyma.08G202700, Glyma.01G176400, Glyma.16G197500, Glyma.05G211800, Glyma.13G143800, Glyma.06G267700, Glyma.03G042700, Glyma.07G011000, Glyma.18G081300, Glyma.09G241000, Glyma.12G104700, Glyma.13G038800
